Organism: Ethanoligenens harbinense YUAN-3. Proteins placed by automatic annotation (unreviewed entries).

Sub-pathway: isocitrate from oxaloacetate
Step 1 of 2: citrate synthase (unknown stereospecificity) (EC 2.3.3.16); citrate (Si)-synthase (EC 2.3.3.1). Genes: Ethha_0775 (E6U2X7)
  oxaloacetate + acetyl-CoA + H2O = citrate + CoA + H(+) [RHEA:16845]

Not placed at a step:
Other members. Genes: Ethha_1388 (E6U6V9)

Pathway: tricarboxylic acid cycle (carbohydrate metabolism) in Ethanoligenens harbinense YUAN-3.
